Menaquinone biosynthesis in Desulfohalobium retbaense DSM 5692

Genome GCF_000024325.1 (Thermodesulfobacteriota); 6 of 12 orthologous groups present.

- MenH, 2-succinyl-6-hydroxy-2,4-cyclohexadiene-1-carboxylate synthase (COG0596; EC 4.2.99.20): DRET_RS00560 (WP_015750572.1, 263 aa)
  5-enolpyruvoyl-6-hydroxy-2-succinyl-cyclohex-3-ene-1-carboxylate = (1R,6R)-6-hydroxy-2-succinyl-cyclohexa-2,4-diene-1-carboxylate + pyruvate
- MenE/FadK, O-succinylbenzoic acid-CoA ligase (COG0318; EC 6.2.1.26): DRET_RS08300 (WP_015752094.1, 549 aa), DRET_RS08805 (WP_015752183.1, 564 aa)
  2-succinylbenzoate + ATP + CoA = 2-succinylbenzoyl-CoA + AMP + diphosphate
- FadM, 1,4-dihydroxy-2-naphthoyl-CoA hydrolase (COG0824; EC 3.1.2.28): DRET_RS01715 (WP_015750807.1, 159 aa), DRET_RS09640 (WP_015752358.1, 143 aa), DRET_RS11700 (WP_015752751.1, 153 aa)
  1,4-dihydroxy-2-naphthoyl-CoA + H2O = 1,4-dihydroxy-2-naphthoate + CoA + H(+)
- MqnA, Chorismate dehydratase (COG1427; EC 4.2.1.151): DRET_RS08385 (WP_015752111.1, 284 aa)
  chorismate = 3-[(1-carboxyvinyl)-oxy]benzoate + H2O
- MtnN, Futalosine hydrolase (COG0775; EC 3.2.2.26): DRET_RS12080 (WP_015752830.1, 252 aa)
  futalosine + H2O = dehypoxanthine futalosine + hypoxanthine
- MqnD, 1,4-dihydroxy-6-naphtoate synthase (COG2107; EC 4.1.-.-): DRET_RS12075 (WP_015752829.1, 286 aa)
Not found in this genome: MenF (COG1169), MenD (COG1165), MenC (COG1441), MenB (COG0447), MenA (COG1575), Add (COG1816)
